Pathway: Dioxin degradation - Streptomyces kordofanensis
KEGG pathway skor00621
Organism: Streptomyces kordofanensis (Prokaryotes > Bacteria > Actinomycetota > Streptomyces)
The steps and any description are KEGG's general ones. This genome's genes are matched to them by orthology.
Only part of this genome's gene assignments is listed here.
Class: Metabolism > Xenobiotics biodegradation and metabolism

Reactions
- 4-Hydroxy-2-oxopentanoate => Pyruvate + Acetaldehyde. Acetaldehyde + Pyruvate <=> 4-Hydroxy-2-oxopentanoate (R00750, EC 4.1.3.39). Catalysed by 4-hydroxy 2-oxovalerate aldolase: dmpG (LUW75_21790).
